Coenzyme A biosynthesis in Acidilobus saccharovorans 345-15

Class: Cofactor biosynthesis. Proteins placed by automatic annotation (unreviewed entries).

Sub-pathway: CoA from (R)-pantothenate
Step 3 of 5: phosphopantothenoylcysteine decarboxylase (EC 4.1.1.36); phosphopantothenate--cysteine ligase (CTP) (EC 6.3.2.5). Genes: coaBC (ASAC_0275, D9Q044)
  N-[(R)-4-phosphopantothenoyl]-L-cysteine + H(+) = (R)-4'-phosphopantetheine + CO2 [RHEA:16793]
  (R)-4'-phosphopantothenate + L-cysteine + CTP = N-[(R)-4-phosphopantothenoyl]-L-cysteine + CMP + diphosphate + H(+) [RHEA:19397]

Not placed at a step:
Member: 3-methyl-2-oxobutanoate hydroxymethyltransferase (EC 2.1.2.11). Genes: panB (ASAC_1243, D9Q2W0)
  (6R)-5,10-methylene-5,6,7,8-tetrahydrofolate + 3-methyl-2-oxobutanoate + H2O = 2-dehydropantoate + (6S)-5,6,7,8-tetrahydrofolate [RHEA:11824]
Member: 4-phosphopantoate--beta-alanine ligase (EC 6.3.2.36). Genes: ASAC_0272 (D9Q041)
  (R)-4-phosphopantoate + beta-alanine + ATP = (R)-4'-phosphopantothenate + AMP + diphosphate + H(+) [RHEA:27930]
Member: pantoate kinase (EC 2.7.1.169). Genes: ASAC_0273 (D9Q042)
  (R)-pantoate + ATP = (R)-4-phosphopantoate + ADP + H(+) [RHEA:28246]
Member: GTP-dependent dephospho-CoA kinase (EC 2.7.1.237). Genes: ASAC_1120 (D9Q2I7)
  3'-dephospho-CoA + GTP = GDP + CoA + H(+) [RHEA:61156]
